UDP-alpha-D-xylose biosynthesis in Roseimaritima ulvae

Class: Nucleotide-sugar biosynthesis. Proteins placed by automatic annotation (unreviewed entries).

Other members. Genes: strE_2 (UC8_53040, A0A5B9QW75), UC8_31190 (A0A5B9R3Y4)
